KBase model GCF_000015145.1: Pyrimidine metabolism
Organism: Hyperthermus butylicus DSM 5456
28 reactions and 20 genes.
The model file names no subsystems; reactions are grouped by the subsystem or pathway that their identifiers have in BiGG, VMH, KEGG or MetaCyc, so a group may be only a fragment of its pathway.

1. ATP:CMP phosphotransferase, EC 2.7.4.14, 2.7.4.25
   ATP + CMP + H+ <=> ADP + CDP  (cytosol)
   Genes: cmk

2. ATP:CDP phosphotransferase, EC 2.7.4.6
   ATP + CDP <=> ADP + CTP  (cytosol)
   Genes: ndk

3. 2'-Deoxyuridine 5'-triphosphate:oxydized-thioredoxin 2'-oxidoreductase, EC 1.17.4.2
   CTP + trdrd => H2O + dCTP + trdox  (cytosol)
   Genes: HBUT_RS00710

4. ATP:dCDP phosphotransferase, EC 2.7.4.6
   ATP + dCDP <=> ADP + dCTP  (cytosol)
   Genes: ndk

5. dCTP aminohydrolase, EC 3.5.4.13
   H2O + H+ + dCTP => NH3 + dUTP  (cytosol)
   Genes: dcd

6. ATP:dUDP phosphotransferase, EC 2.7.4.6
   ATP + dUDP <=> ADP + dUTP  (cytosol)
   Genes: ndk

7. dUTP nucleotidohydrolase, EC 3.6.1.19, 3.6.1.23
   H2O + dUTP => PPi + 2 H+ + dUMP  (cytosol)
   Genes: HBUT_RS04510

8. 5,10-methylenetetrahydrofolate,NADPH:dUMP C-methyltransferase, EC 2.1.1.148
   5-10-Methylenetetrahydrofolate + dUMP + FADH2 => FAD + H+ + Tetrahydrofolate + dTMP  (cytosol)

9. ATP:dTMP phosphotransferase, EC 2.7.4.12, 2.7.4.13, 2.7.4.9
   ATP + H+ + dTMP <=> ADP + dTDP  (cytosol)
   Genes: tmk

10. ATP:dTDP phosphotransferase, EC 2.7.4.6
   ATP + dTDP <=> ADP + TTP  (cytosol)
   Genes: ndk

11. NADPH:oxidized-thioredoxin oxidoreductase, EC 1.6.4.5, 1.8.1.9
   NADPH + H+ + trdox <=> NADP + trdrd  (cytosol)
   Genes: HBUT_RS03655

12. 2'-Deoxyuridine 5'-triphosphate:oxydized-thioredoxin 2'-oxidoreductase, EC 1.17.4.2
   UTP + trdrd => H2O + dUTP + trdox  (cytosol)
   Genes: HBUT_RS00710

13. UTP:ammonia ligase(ADP-forming), EC 6.3.4.2
   ATP + NH3 + UTP <=> ADP + Phosphate + CTP + 2 H+  (cytosol)
   Genes: HBUT_RS00590

14. CTP aminohydrolase, EC 3.5.4.13
   H2O + CTP + H+ => NH3 + UTP  (cytosol)
   Genes: dcd

15. UTP:L-glutamine amido-ligase (ADP-forming), EC 6.3.4.2
   H2O + ATP + L-Glutamine + UTP => ADP + Phosphate + L-Glutamate + CTP + 2 H+  (cytosol)
   Genes: HBUT_RS00590

16. ATP:UDP phosphotransferase, EC 2.7.4.6
   ATP + UDP <=> ADP + UTP  (cytosol)
   Genes: ndk

17. ATP:dCMP phosphotransferase, EC 2.7.4.14, 2.7.4.25
   ATP + H+ + dCMP <=> ADP + dCDP  (cytosol)
   Genes: cmk

18. Orotidine-5'-phosphate:diphosphate phospho-alpha-D-ribosyl-transferase, EC 2.4.2.10
   PRPP + Orotate => PPi + H+ + Orotidylic acid  (cytosol)
   Genes: pyrE

19. orotidine-5'-phosphate carboxy-lyase (UMP-forming), EC 4.1.1.23
   H+ + Orotidylic acid => CO2 + UMP  (cytosol)
   Genes: pyrF

20. (S)-Dihydroorotate amidohydrolase, EC 3.5.2.3
   H2O + S-Dihydroorotate <=> H+ + N-Carbamoyl-L-aspartate  (cytosol)
   Genes: pyrC

21. ITP:cytidine 5'-phosphotransferase, EC 2.7.1.48
   ITP + Cytidine <=> CMP + H+ + IDP  (cytosol)
   Genes: cmk

22. hydrogen-carbonate:L-glutamine amido-ligase (ADP-forming, carbamate-phosphorylating), EC 6.3.5.5
   H2O + 2 ATP + L-Glutamine + H2CO3 => 2 ADP + Phosphate + L-Glutamate + 2 H+ + Carbamoylphosphate  (cytosol)
   Genes: carA and carB

23. Carbamoyl-phosphate:L-aspartate carbamoyltransferase, EC 2.1.3.2
   L-Aspartate + Carbamoylphosphate => Phosphate + H+ + N-Carbamoyl-L-aspartate  (cytosol)
   Genes: pyrB or pyrI

24. Deoxycytidine aminohydrolase, EC 3.5.4.14, 3.5.4.5
   H2O + H+ + Deoxycytidine => NH3 + Deoxyuridine  (cytosol)
   Genes: HBUT_RS04345

25. deoxyuridine:orthophosphate 2-deoxy-D-ribosyltransferase, EC 2.4.2.1, 2.4.2.23, 2.4.2.3
   Phosphate + Deoxyuridine <=> Uracil + deoxyribose-1-phosphate  (cytosol)
   Genes: HBUT_RS04840

26. UMP:diphosphate phospho-alpha-D-ribosyltransferase, EC 2.4.2.9
   Uracil + PRPP => PPi + H+ + UMP  (cytosol)
   Genes: upp

27. Uridine:phosphate alpha-D-ribosyltransferase, EC 2.4.2.2, 2.4.2.3
   Phosphate + Uridine <=> Uracil + Ribose 1-phosphate  (cytosol)
   Genes: udp and HBUT_RS03175

28. Cytidine aminohydrolase, EC 3.5.4.5
   H2O + H+ + Cytidine => NH3 + Uridine  (cytosol)
   Genes: HBUT_RS04345